Organism: Stylonychia lemnae. Proteins placed by automatic annotation (unreviewed entries).

Sub-pathway: sn-glycerol 3-phosphate from glycerol
Step 1 of 1: glycerol kinase (EC 2.7.1.30). Genes: Contig3124.g3341 (STYLEM_5219, A0A078A255)
  glycerol + ATP = sn-glycerol 3-phosphate + ADP + H(+) [RHEA:21644]

Pathway: glycerol degradation via glycerol kinase pathway (polyol metabolism) in Stylonychia lemnae.
